L-methionine biosynthesis via de novo pathway in Enorma shizhengliae

Class: Amino-acid biosynthesis. Proteins placed by automatic annotation (unreviewed entries).

Sub-pathway: L-homoserine from L-aspartate
Step 1 of 3: aspartate kinase (EC 2.7.2.4). Genes: GJE22_01350 (A0A7K0G622)
  L-aspartate + ATP = 4-phospho-L-aspartate + ADP [RHEA:23776]
Step 2 of 3: aspartate-semialdehyde dehydrogenase (EC 1.2.1.11). Genes: asd (GJE22_01355, A0A7K0G7B7)
  L-aspartate 4-semialdehyde + phosphate + NADP(+) = 4-phospho-L-aspartate + NADPH + H(+) [RHEA:24284]
Step 3 of 3: homoserine dehydrogenase (EC 1.1.1.3). Genes: GJE22_05815 (A0A7K0GAQ2)
  L-homoserine + NAD(+) = L-aspartate 4-semialdehyde + NADH + H(+) [RHEA:15757]
  L-homoserine + NADP(+) = L-aspartate 4-semialdehyde + NADPH + H(+) [RHEA:15761]

Sub-pathway: L-methionine from L-homocysteine (MetH route)
Step 1 of 1: methionine synthase (EC 2.1.1.13). Genes: GJE22_06920 (A0A7K0G908)
  (6S)-5-methyl-5,6,7,8-tetrahydrofolate + L-homocysteine = (6S)-5,6,7,8-tetrahydrofolate + L-methionine [RHEA:11172]

Sub-pathway: O-acetyl-L-homoserine from L-homoserine
Step 1 of 1: homoserine O-acetyltransferase (EC 2.3.1.31). Genes: metA (GJE22_01005, A0A7K0G5V6)
  L-homoserine + acetyl-CoA = O-acetyl-L-homoserine + CoA [RHEA:13701]
